(R)-mevalonate degradation in Teichococcus oryzae

Class: Metabolic intermediate metabolism. Proteins placed by automatic annotation (unreviewed entries).

Sub-pathway: (S)-3-hydroxy-3-methylglutaryl-CoA from (R)-mevalonate
Step 1 of 1: hydroxymethylglutaryl-CoA reductase (EC 1.1.1.88). Genes: F0Q34_02830 (A0A5B2TLL0)
  (R)-mevalonate + 2 NAD(+) + CoA = (3S)-3-hydroxy-3-methylglutaryl-CoA + 2 NADH + 2 H(+) [RHEA:14833]
